AGORA2 Gabonia massiliensis DSM 100571: Beta-alanine metabolism
Organism: Gabonia massiliensis DSM 100571
4 reactions and 2 genes.
Reactions are grouped by the subsystem they have in other AGORA2 strains.

- 4-Aminobutanal + H2O + NAD+ => 4-Aminobutanoate + 2 H+ + NADH in the cytoplasm. Aminobutyraldehyde Dehydrogenase (EC 1.2.1.-, 1.2.1.19, 1.2.1.3), encoded by BN2628_RS16385. Rhea 19108; KEGG R02549; MetaNetX MNXR95191.
- 4-Aminobutanal + H2O + NADP+ <=> 4-Aminobutanoate + 2 H+ + NADPH in the cytoplasm. 4-Aminobutyraldehyde:nad[c]+ oxidoreductase (EC 1.2.1.3), encoded by BN2628_RS16385. MetaNetX MNXR14923.
- L-aspartate + H+ => beta-alanine + CO2 in the cytoplasm. Aspartate 1-Decarboxylase (EC 4.1.1.11, 4.1.1.15), encoded by BN2628_RS08035. Rhea 19500; KEGG R00489; MetaNetX MNXR96077.
- beta-Aminopropion aldehyde + H2O + NAD+ => beta-alanine + 2 H+ + NADH in the cytoplasm. Beta-Aminopropion Aldehyde:NAD+ Oxidoreductase, encoded by BN2628_RS16385. MetaNetX MNXR95891.